A KEGG organism pathway
Organism: Nasonia vitripennis (jewel wasp) (Eukaryotes > Animals > Insects > Hymenoptera)
Projected from a reference pathway through KEGG orthologs, so not all of it need apply to this organism.

[Reaction sequence 1]
Step 1: L-Tyrosine <=> 3-(4-Hydroxyphenyl)pyruvate. L-Tyrosine + 2-Oxoglutarate <=> 3-(4-Hydroxyphenyl)pyruvate + L-Glutamate (R00734, EC 2.6.1.1, 2.6.1.5). Catalysed by tyrosine aminotransferase: Tat (100119866); aspartate aminotransferase, cytoplasmic: Got1 (100120655); aspartate aminotransferase, mitochondrial: Got2 (100122229).
Step 2: 3-(4-Hydroxyphenyl)pyruvate => Homogentisate. 3-(4-Hydroxyphenyl)pyruvate + Oxygen <=> Homogentisate + CO2 (R02521, EC 1.13.11.27). Catalysed by 4-hydroxyphenylpyruvate dioxygenase: Hpd (100116430).
Step 3: Homogentisate => 4-Maleylacetoacetate. Homogentisate + Oxygen <=> 4-Maleylacetoacetate (R02519, EC 1.13.11.5). Catalysed by homogentisate 1,2-dioxygenase: hgo (100120891).
Step 4: 4-Maleylacetoacetate <=> 4-Fumarylacetoacetate (R03181, EC 5.2.1.2). Catalysed by maleylacetoacetate isomerase: GstZ1 (100379088).
Step 5: 4-Fumarylacetoacetate => Acetoacetate + Fumarate. Acetoacetate + Fumarate <=> 4-Fumarylacetoacetate + H2O (R01364, EC 3.7.1.2). Catalysed by fumarylacetoacetase: faa (100117860).

[Reaction sequence 2 (genes listed for only part of it)]
Step 1: L-Tyrosine => 3,4-Dihydroxy-L-phenylalanine. Tetrahydrobiopterin + L-Tyrosine + Oxygen <=> 3,4-Dihydroxy-L-phenylalanine + Dihydrobiopterin + H2O (R01815, EC 1.14.16.2). Catalysed by tyrosine 3-monooxygenase: ple (100116056).
Step 2: 3,4-Dihydroxy-L-phenylalanine => Dopamine. 3,4-Dihydroxy-L-phenylalanine <=> Dopamine + CO2 (R02080, EC 4.1.1.28). Catalysed by aromatic-L-amino-acid/L-tryptophan decarboxylase: Ddc (100119990), 100120061.
Step 3: Dopamine => L-Noradrenaline. Dopamine + 2 Ascorbate + Oxygen <=> L-Noradrenaline + 2 Monodehydroascorbate + H2O (R02535, EC 1.14.17.1). Catalysed by dopamine beta-monooxygenase: Tbh (100119029).
Step 4: L-Noradrenaline => L-Adrenaline. Reaction R02533. No gene is listed for this step.

[Further reactions]
- L-Tyrosine => Tyramine. L-Tyrosine <=> Tyramine + CO2 (R00736, EC 4.1.1.28). Catalysed by aromatic-L-amino-acid/L-tryptophan decarboxylase: Ddc, 100120061.
- 3,4-Dihydroxyphenylethyleneglycol <=> 3,4-Dihydroxymandelaldehyde. 3,4-Dihydroxyphenylethyleneglycol + NAD+ <=> 3,4-Dihydroxymandelaldehyde + NADH + H+ (R04880, EC 1.1.1.1). Catalysed by S-(hydroxymethyl)glutathione dehydrogenase / alcohol dehydrogenase: Fdh (100118368).

[Other genes on the map]
- 100117476: aromatic-L-amino-acid decarboxylase [K22329; EC 4.1.1.25]
- 100118460: tyrosine decarboxylase isoform X1 [K22329; EC 4.1.1.25]

This pathway is Tyrosine metabolism - Nasonia vitripennis (jewel wasp).
KEGG pathway nvi00350
Class: Metabolism > Amino acid metabolism

[Modules complete in this genome]
- Tyrosine degradation, tyrosine => homogentisate (M00044)
